Taurine and hypotaurine metabolism - Paludibaculum fermentans
KEGG pathway pfer00430
Organism: Paludibaculum fermentans (Prokaryotes > Bacteria > Acidobacteriota > Paludibaculum)
Projected from a reference pathway through KEGG orthologs, so not all of it need apply to this organism.
Class: Metabolism > Metabolism of other amino acids

[Phosphate acetyltransferase-acetate kinase pathway, acetyl-CoA => acetate (module M00579, complete in this genome)]
(1) Acetyl-CoA <=> Acetyl phosphate. Acetyl-CoA + Orthophosphate <=> CoA + Acetyl phosphate (R00230, EC 2.3.1.8). Catalysed by phosphate acetyltransferase: IRI77_19530.
(2) Acetyl phosphate <=> Acetate. ATP + Acetate <=> ADP + Acetyl phosphate (R00315, EC 2.7.2.1). Catalysed by acetate kinase: IRI77_35375, IRI77_03225, IRI77_30360.

[Further reactions]
* Taurine => 5-L-Glutamyl-taurine. (5-L-Glutamyl)-peptide + Taurine <=> Peptide + 5-L-Glutamyl-taurine (R01687, EC 2.3.2.2). Catalysed by gamma-glutamyltranspeptidase / glutathione hydrolase: ggt (IRI77_03655), IRI77_07860, ggt (IRI77_22925), IRI77_30320.
* L-Alanine <=> Pyruvate. L-Alanine + NAD+ + H2O <=> Pyruvate + Ammonia + NADH + H+ (R00396, EC 1.4.1.1). Catalysed by alanine dehydrogenase: ald (IRI77_26410).

[Modules complete in this genome]
* Phosphate acetyltransferase-acetate kinase pathway, acetyl-CoA => acetate (M00579)
